A KEGG organism pathway
Organism: Ehrlichia chaffeensis Liberty (Prokaryotes > Bacteria > Alphaproteobacteria > Ehrlichia)
Projected from a reference pathway through KEGG orthologs, so not all of it need apply to this organism.

Genes:
* ECHLIB_0107: D-alanyl-D-alanine carboxypeptidase family protein [K07258; EC 3.4.16.4]
* ECHLIB_0434: hypothetical protein [K12551; EC 2.4.99.28]

This pathway is Peptidoglycan biosynthesis - Ehrlichia chaffeensis Liberty.
KEGG pathway echl00550
Class: Metabolism > Glycan biosynthesis and metabolism

Peptidoglycan is a macromolecule made of long aminosugar strands cross-linked by short peptides. It forms the cell wall in bacteria surrounding the cytoplasmic membrane. The glycan strands are typically comprised of repeating N-acetylglucosamine (GlcNAc) and N-acetylmuramic acid (MurNAc) disaccharides. Each MurNAc is linked to a peptide of three to five amino acid residues. Disaccharide subunits are first assembled on the cytoplasmic side of the bacterial membrane on a polyisoprenoid anchor (lipid I and II). Polymerization of disaccharide subunits by transglycosylases and cross-linking of glycan strands by transpeptidases occur on the other side of the membrane. Bacterial cell wall biosynthesis inhibitors form a major class of antibiotics.
